# Insig2
Organism: Rattus norvegicus (translated from human by orthology)
Identifier: Q80UA9
Protein name: Insulin-induced gene 2 protein

Regulation collected from pathway and interaction resources:
Pck1 (Phosphoenolpyruvate carboxykinase, cytosolic [GTP]) acts on Insig2 [PhosphoSite; PMID 32322062, 33842305]
A6HRK9 inhibits Insig2 [SIGNOR; PMID 20068067]
A0A0G2JSI8 regulates transcription of Insig2 [HTRIdb; PMID 20610535]
A0A8I6ASJ8 induces transcription of Insig2 [ExTRI, GOA, NTNU.Curated, SIGNOR; PMID 20145255]
Nr1h2 (Oxysterols receptor LXR-beta) induces transcription of Insig2 [TFactS; PMID 15637161]
Nr1h3 induces transcription of Insig2 [TFactS; PMID 15637161]
Phosphorylation at Ser151 by Pck1 [PhosphoSite]
Binding partners, no direction known: Tmem237 [HuRI, IntAct; PMID 32296183]